# Valine, leucine and isoleucine degradation - Janthinobacterium tructae
KEGG pathway jas00280
Organism: Janthinobacterium tructae (Prokaryotes > Bacteria > Betaproteobacteria > Janthinobacterium)
Genes are placed on KEGG's reference pathway by orthology. The organism may not use every step.
Class: Metabolism > Amino acid metabolism

Leucine degradation, leucine => acetoacetate + acetyl-CoA (module M00036, partly present)
1) L-Leucine <=> 4-Methyl-2-oxopentanoate. L-Leucine + 2-Oxoglutarate <=> 4-Methyl-2-oxopentanoate + L-Glutamate (R01090, EC 2.6.1.42). Catalysed by branched-chain amino acid aminotransferase: FJQ89_01180.
2) 4-Methyl-2-oxopentanoate + Enzyme N6-(lipoyl)lysine => [Dihydrolipoyllysine-residue (2-methylpropanoyl)transferase] S-(3-methylbutanoyl)dihydrolipoyllysine. Reaction R07601 then R07602. No gene is listed for this step.
3) [Dihydrolipoyllysine-residue (2-methylpropanoyl)transferase] S-(3-methylbutanoyl)dihydrolipoyllysine => 3-Methylbutanoyl-CoA + Enzyme N6-(dihydrolipoyl)lysine. Reaction R04097. No gene is listed for this step.
4) Enzyme N6-(dihydrolipoyl)lysine => Enzyme N6-(lipoyl)lysine. Enzyme N6-(dihydrolipoyl)lysine + NAD+ <=> Enzyme N6-(lipoyl)lysine + NADH + H+ (R07618, EC 1.8.1.4). Catalysed by dihydrolipoyl dehydrogenase: lpdA (FJQ89_11150), lpdA (FJQ89_13240), FJQ89_17550.
5) From the product of step 3: 3-Methylbutanoyl-CoA => 3-Methylcrotonyl-CoA. 3-Methylbutanoyl-CoA + FAD <=> 3-Methylcrotonyl-CoA + FADH2 (R04095, EC 1.3.8.4). Catalysed by isovaleryl-CoA dehydrogenase: FJQ89_17840.
6) 3-Methylcrotonyl-CoA => 3-Methylglutaconyl-CoA. ATP + 3-Methylcrotonyl-CoA + HCO3- <=> ADP + Orthophosphate + 3-Methylglutaconyl-CoA (R04138, EC 6.4.1.4). Catalysed by 3-methylcrotonyl-CoA carboxylase alpha subunit: FJQ89_18080; 3-methylcrotonyl-CoA carboxylase beta subunit: FJQ89_18050.
7) 3-Methylglutaconyl-CoA <=> (S)-3-Hydroxy-3-methylglutaryl-CoA. (S)-3-Hydroxy-3-methylglutaryl-CoA <=> 3-Methylglutaconyl-CoA + H2O (R02085, EC 4.2.1.18). Catalysed by methylglutaconyl-CoA hydratase: FJQ89_18055.
8) (S)-3-Hydroxy-3-methylglutaryl-CoA => Acetoacetate. (S)-3-Hydroxy-3-methylglutaryl-CoA <=> Acetyl-CoA + Acetoacetate (R01360, EC 4.1.3.4). Catalysed by hydroxymethylglutaryl-CoA lyase: FJQ89_18090.

Further reactions
(S)-2-Methylbutanoyl-CoA => 2-Methylbut-2-enoyl-CoA. (S)-2-Methylbutanoyl-CoA + Acceptor <=> 2-Methylbut-2-enoyl-CoA + Reduced acceptor (R03172, EC 1.3.8.1). Catalysed by butyryl-CoA dehydrogenase: FJQ89_17860.
2-Methylacetoacetyl-CoA => Propanoyl-CoA + Acetyl-CoA. Propanoyl-CoA + Acetyl-CoA <=> CoA + 2-Methylacetoacetyl-CoA (R00927, EC 2.3.1.16). Catalysed by acetyl-CoA acyltransferase: FJQ89_05390, FJQ89_20825.
Acetyl-CoA <=> Acetoacetyl-CoA. 2 Acetyl-CoA <=> CoA + Acetoacetyl-CoA (R00238, EC 2.3.1.16, 2.3.1.9). Catalysed by acetyl-CoA C-acetyltransferase: FJQ89_05390, FJQ89_17850, FJQ89_19175; acetyl-CoA acyltransferase: FJQ89_05390, FJQ89_20825.
2-Methylpropanoyl-CoA => 2-Methylprop-2-enoyl-CoA. 2-Methylpropanoyl-CoA + Acceptor <=> 2-Methylprop-2-enoyl-CoA + Reduced acceptor (R02661, EC 1.3.8.1). Catalysed by butyryl-CoA dehydrogenase: FJQ89_17860.
(S)-3-Hydroxyisobutyrate <=> (S)-Methylmalonate semialdehyde. (S)-3-Hydroxyisobutyrate + NAD+ <=> (S)-Methylmalonate semialdehyde + NADH + H+ (R05066, EC 1.1.1.31). Catalysed by 3-hydroxyisobutyrate dehydrogenase: mmsB (FJQ89_01310), mmsB (FJQ89_16370).
(S)-Methylmalonate semialdehyde => Methylmalonate. (S)-Methylmalonate semialdehyde + NAD+ + H2O <=> Methylmalonate + NADH + H+ (R03869, EC 1.2.1.3). Catalysed by aldehyde dehydrogenase (NAD+): FJQ89_23005.
L-Valine <=> 3-Methyl-2-oxobutanoic acid. L-Valine + 2-Oxoglutarate <=> 3-Methyl-2-oxobutanoic acid + L-Glutamate (R01214, EC 2.6.1.42). Catalysed by branched-chain amino acid aminotransferase: FJQ89_01180.
2-Methyl-3-oxopropanoate => Propanoyl-CoA. 2-Methyl-3-oxopropanoate + CoA + NAD+ <=> Propanoyl-CoA + CO2 + NADH + H+ (R00922, EC 1.2.1.27). Catalysed by malonate-semialdehyde dehydrogenase (acetylating) / methylmalonate-semialdehyde dehydrogenase: FJQ89_01305, FJQ89_01475, FJQ89_16390, FJQ89_23060.
L-Isoleucine <=> (S)-3-Methyl-2-oxopentanoic acid. L-Isoleucine + 2-Oxoglutarate <=> (S)-3-Methyl-2-oxopentanoic acid + L-Glutamate (R02199, EC 2.6.1.42). Catalysed by branched-chain amino acid aminotransferase: FJQ89_01180.
L-3-Aminoisobutanoate <=> (S)-Methylmalonate semialdehyde. L-Alanine + (S)-Methylmalonate semialdehyde <=> Pyruvate + L-3-Aminoisobutanoate (R04187, EC 2.6.1.18). Catalysed by beta-alanine--pyruvate transaminase: FJQ89_23055.

Other genes on the map
FJQ89_01890: CoA transferase subunit
FJQ89_01895: CoA transferase subunit
